Pathway: Xylene degradation - Haliangium ochraceum
KEGG pathway hoh00622
Organism: Haliangium ochraceum (Prokaryotes > Bacteria > Myxococcota > Haliangium)
The steps and any description are KEGG's general ones. This genome's genes are matched to them by orthology.
Class: Metabolism > Xenobiotics biodegradation and metabolism

[Reactions]
4-Methylbenzyl alcohol => p-Tolualdehyde. 4-Methylbenzyl alcohol + NAD+ <=> p-Tolualdehyde + NADH + H+ (R05282, EC 1.1.1.90). Catalysed by aryl-alcohol dehydrogenase: Hoch_1664.
2-Methylbenzyl alcohol => 2-Methylbenzaldehyde. 2-Methylbenzyl alcohol + NAD+ <=> 2-Methylbenzaldehyde + NADH + H+ (R05348, EC 1.1.1.90). Catalysed by aryl-alcohol dehydrogenase: Hoch_1664.
3-Methylbenzyl alcohol => 3-Methylbenzaldehyde. 3-Methylbenzyl alcohol + NAD+ <=> 3-Methylbenzaldehyde + NADH + H+ (R05347, EC 1.1.1.90). Catalysed by aryl-alcohol dehydrogenase: Hoch_1664.
4-Hydroxy-2-oxopentanoate => Pyruvate + Acetaldehyde. Acetaldehyde + Pyruvate <=> 4-Hydroxy-2-oxopentanoate (R00750, EC 4.1.3.39). Catalysed by 4-hydroxy 2-oxovalerate aldolase: Hoch_1083.
Toluate => cis-1,2-Dihydroxy-4-methylcyclohexa-3,5-diene-1-carboxylate. Toluate + Oxygen + NADH + H+ <=> cis-1,2-Dihydroxy-4-methylcyclohexa-3,5-diene-1-carboxylate + NAD+ (R05290, EC 1.14.12.-). Catalysed by benzoate/toluate 1,2-dioxygenase reductase component: Hoch_5279.
o-Toluate => 1,2-Dihydroxy-6-methylcyclohexa-3,5-dienecarboxylate. o-Toluate + Oxygen + NADH + H+ <=> 1,2-Dihydroxy-6-methylcyclohexa-3,5-dienecarboxylate + NAD+ (R05428, EC 1.14.12.-). Catalysed by benzoate/toluate 1,2-dioxygenase reductase component: Hoch_5279.
m-Methylbenzoate => 1,6-Dihydroxy-5-methylcyclohexa-2,4-dienecarboxylate. m-Methylbenzoate + NADH + Oxygen + H+ <=> 1,6-Dihydroxy-5-methylcyclohexa-2,4-dienecarboxylate + NAD+ (R05665, EC 1.14.12.-). Catalysed by benzoate/toluate 1,2-dioxygenase reductase component: Hoch_5279.
Toluate => cis-1,2-Dihydroxy-4-methylcyclohexa-3,5-diene-1-carboxylate. Toluate + Oxygen + NADPH + H+ <=> cis-1,2-Dihydroxy-4-methylcyclohexa-3,5-diene-1-carboxylate + NADP+ (R05291, EC 1.14.12.-). Catalysed by benzoate/toluate 1,2-dioxygenase reductase component: Hoch_5279.
